A KEGG organism pathway
Organism: Dechloromonas denitrificans (Prokaryotes > Bacteria > Betaproteobacteria > Dechloromonas)
The steps and any description are KEGG's general ones. This genome's genes are matched to them by orthology.

Reactions:
  4-Maleylacetoacetate <=> 4-Fumarylacetoacetate (R03181, EC 5.2.1.2). Catalysed by maleylacetoacetate isomerase: maiA (KI615_01065).
  4-Fumarylacetoacetate => Fumarate + Acetoacetate. Acetoacetate + Fumarate <=> 4-Fumarylacetoacetate + H2O (R01364, EC 3.7.1.2). Catalysed by fumarylacetoacetate (FAA) hydrolase: KI615_01055.
  Acrylic acid => Propenoyl-CoA. Acetyl-CoA + Acrylic acid <=> Acetate + Propenoyl-CoA (R05509, EC 2.8.3.12). Catalysed by glutaconate CoA-transferase, subunit A: KI615_10980; glutaconate CoA-transferase, subunit B: KI615_10975.
  Lactoyl-CoA => (S)-Lactate. Lactoyl-CoA + Acetate <=> (S)-Lactate + Acetyl-CoA (R05508, EC 2.8.3.1). Catalysed by propionate CoA-transferase: KI615_19550.
  3-Vinylcatechol => 2-Hydroxy-6-oxoocta-2,4,7-trienoate. 3-Vinylcatechol + Oxygen <=> 2-Hydroxy-6-oxoocta-2,4,7-trienoate (R05404, EC 1.13.11.2). Catalysed by catechol 2,3-dioxygenase: KI615_11370, KI615_16905, KI615_17050.
  2-Hydroxy-6-oxoocta-2,4,7-trienoate => Acrylic acid + 2-Hydroxy-2,4-pentadienoate. 2-Hydroxy-6-oxoocta-2,4,7-trienoate + H2O <=> 2-Hydroxy-2,4-pentadienoate + Acrylic acid (R05362, EC 3.7.1.9). Catalysed by 2-hydroxymuconate-semialdehyde hydrolase: KI615_16890.
  Phenylacetaldehyde => Phenylacetic acid. Phenylacetaldehyde + NAD+ + H2O <=> Phenylacetic acid + NADH + H+ (R02536, EC 1.2.1.39). Catalysed by phenylacetaldehyde dehydrogenase: KI615_16505.

This pathway is Styrene degradation - Dechloromonas denitrificans.
KEGG pathway dden00643
Class: Metabolism > Xenobiotics biodegradation and metabolism
